Purine nucleotide biosynthesis in Vibrio celticus

Class: Purine metabolism. Proteins placed by automatic annotation (unreviewed entries).

Other members. Genes: purR (VCE7224_03138, A0A1C3JGQ6)
